MapMan bin: RNA biosynthesis (part 2 of 2)
Species: Erigeron canadensis
Database: MapMan bin assignment (PLAZA 5.0)
Identifier: 15
Child terms with annotated genes: RNA biosynthesis > DNA-dependent RNA polymerase (Pol) complexes (38); RNA biosynthesis > RNA polymerase I-dependent transcription (10); RNA biosynthesis > RNA polymerase II-dependent transcription (190); RNA biosynthesis > RNA polymerase III-dependent transcription (25); RNA biosynthesis > transcriptional regulation (1919); RNA biosynthesis > organelle machinery (67)

RNA biosynthesis > transcriptional regulation, continued:
ECA240G1663, ECA234G1444, ECA236G3912, ECA232G4650, ECA238G1598, ECA232G4613, ECA233G0535, ECA238G0798, ECA233G4660, ECA248G2208, ECA233G0185, ECA233G1325, ECA240G3074, ECA232G0273, ECA234G3356, ECA233G4657, ECA233G0400, ECA232G4510, ECA236G3708, ECA233G5486, ECA246G0179, ECA248G3377, ECA236G4342, ECA236G4211, ECA246G2725,
ECA246G2390, ECA234G0038, ECA246G3665, ECA233G2415, ECA233G5553, ECA232G0792, ECA246G2867, ECA238G2039, ECA248G2638, ECA238G3707, ECA238G2425, ECA246G3308, ECA240G1741, ECA234G2774, ECA236G1559, ECA233G1135, ECA234G0129, ECA240G3819, ECA240G2253, ECA238G4784, ECA240G4588, ECA240G0470, ECA240G3255, ECA240G2131, ECA234G3364,
ECA246G2483, ECA233G3135, ECA236G4882, ECA246G4261, ECA238G2180, ECA247G1005, ECA234G1234, ECA232G0788, ECA232G2410, ECA232G3447, ECA246G3001, ECA233G1818, ECA246G3899, ECA246G4695, ECA232G1672, ECA238G3006, ECA238G4193, ECA247G1788, ECA246G4846, ECA240G0792, ECA248G1903, ECA232G2635, ECA233G3595, ECA233G6150, ECA248G3568,
ECA234G3880, ECA234G3894, ECA247G3415, ECA240G4351, ECA236G5057, ECA238G2165, ECA238G3672, ECA240G1678, ECA234G4239, ECA233G2747, ECA238G2514, ECA236G4118, ECA246G5227, ECA247G0762, ECA238G0368, ECA236G5041, ECA233G1487, ECA234G2998, ECA233G1527, ECA248G0401, ECA248G3528, ECA248G1489, ECA238G2080, ECA240G4434, ECA232G1858,
ECA233G5471, ECA246G4338, ECA248G1733, ECA247G2081, ECA236G1534, ECA234G0498, ECA238G4132, ECA248G0830, ECA233G0858, ECA234G1262, ECA238G1508, ECA236G0139, ECA232G0496, ECA247G3840, ECA247G0103, ECA233G5851, ECA232G2016, ECA233G1253, ECA236G4529, ECA236G3581, ECA247G3581, ECA238G3185, ECA234G1815, ECA234G2892, ECA234G3908,
ECA240G2300, ECA232G2692, ECA246G2389, ECA236G0592, ECA247G1924, ECA233G3935, ECA234G2814, ECA234G4860, ECA248G2698, ECA248G2240, ECA246G4820, ECA233G1537, ECA232G0904, ECA246G0455, ECA233G1054, ECA246G2615, ECA240G1933, ECA232G4876, ECA238G3191, ECA238G3850, ECA248G3156, ECA247G2474, ECA246G4837, ECA232G0169, ECA236G1132,
ECA238G1729, ECA232G4294, ECA238G2099, ECA233G3645, ECA247G3880, ECA233G4531, ECA246G2444, ECA246G3132, ECA233G3859, ECA236G2840, ECA240G1936, ECA236G0390, ECA232G3791, ECA232G2672, ECA236G2084, ECA238G2146, ECA247G2975, ECA238G0804, ECA238G4777, ECA233G3014, ECA236G4907, ECA238G2609, ECA240G4792, ECA240G3147, ECA240G3974,
ECA233G3937, ECA247G1561, ECA240G1698, ECA238G2667, ECA233G1852, ECA236G0542, ECA236G3387, ECA240G0856, ECA234G1086, ECA233G2386, ECA233G4300, ECA234G2181, ECA246G2914, ECA248G2183, ECA233G2845, ECA247G3380, ECA234G1200, ECA246G1770, ECA232G4475, ECA248G1412, ECA247G1388, ECA238G1387, ECA247G0434, ECA232G2541, ECA233G3032,
ECA246G2484, ECA240G4629, ECA248G3010, ECA233G4652, ECA240G1262, ECA236G4312, ECA246G5209, ECA232G2747, ECA246G2028, ECA232G2423, ECA236G1403, ECA240G1438, ECA233G1950, ECA233G6139, ECA238G2710, ECA232G0975, ECA234G3114, ECA236G4959, ECA233G2547, ECA232G3028, ECA234G4538, ECA236G4922, ECA238G3851, ECA238G1423, ECA246G5110,
ECA240G1071, ECA246G0943, ECA236G2813, ECA246G3838, ECA238G3159, ECA234G3829, ECA233G1665, ECA246G2033, ECA238G2833, ECA240G2506, ECA240G1477, ECA234G0373, ECA233G4847, ECA247G0655, ECA232G0403, ECA236G4856, ECA247G3203, ECA236G0728, ECA248G0336, ECA234G1611, ECA248G3137, ECA240G2654, ECA247G0162, ECA247G3303, ECA234G3780,
ECA246G4130, ECA247G3742, ECA233G2814, ECA248G0539, ECA234G3210, ECA238G3341, ECA238G0786, ECA232G1733, ECA247G0748, ECA233G5291, ECA236G5101, ECA234G1998, ECA233G4894, ECA246G2763, ECA238G2904, ECA232G2049, ECA233G3699, ECA240G2958, ECA240G4748, ECA246G4763, ECA234G2397, ECA236G2090, ECA236G2776, ECA233G2612, ECA240G1458,
ECA238G1768, ECA233G5366, ECA232G1090, ECA238G0887, ECA232G1260, ECA236G0041, ECA240G1083, ECA233G4052, ECA232G1167, ECA232G3166, ECA246G2442, ECA234G0609, ECA246G4781, ECA233G6233, ECA236G0441, ECA246G4847, ECA233G5717, ECA247G0019, ECA240G3876, ECA232G4066, ECA232G1591, ECA246G0523, ECA232G3995, ECA238G0842, ECA234G4613,
ECA233G4448, ECA234G2136, ECA248G0601, ECA233G3685, ECA233G1553, ECA247G0331, ECA233G5080, ECA233G0674, ECA247G2787, ECA233G0097, ECA234G0591, ECA234G0115, ECA238G2769, ECA247G3701, ECA246G1383, ECA232G3832, ECA240G2529, ECA233G5688, ECA232G4593, ECA233G3483, ECA238G3102, ECA236G3883, ECA236G0629, ECA233G4842, ECA246G0198,
ECA234G2332, ECA240G0989, ECA246G1847, ECA246G2862, ECA246G0788, ECA238G2305, ECA233G2268, ECA233G2250, ECA236G2756, ECA246G1086, ECA233G4117, ECA246G1335, ECA247G3622, ECA238G2598, ECA236G1222, ECA246G4596, ECA240G2928, ECA248G2678, ECA246G2193, ECA238G0142, ECA240G0303, ECA233G0967, ECA232G1351, ECA238G3361, ECA240G2233,
ECA238G1465, ECA234G0481, ECA246G2822, ECA247G1019, ECA238G0146, ECA232G2784, ECA240G3891, ECA232G1802, ECA238G3905, ECA246G4776, ECA232G1018, ECA240G0381, ECA236G2011, ECA238G0159, ECA247G0631, ECA236G0029, ECA232G2075, ECA232G1415, ECA246G4963, ECA240G4651, ECA232G3049, ECA233G1085, ECA232G4006, ECA233G1977, ECA248G1920,
ECA232G2903, ECA232G4198, ECA233G1963, ECA238G4039, ECA240G3387, ECA238G1957, ECA233G2821, ECA248G1963, ECA240G4548, ECA238G3725, ECA232G2790, ECA233G3986, ECA236G4190, ECA246G3648, ECA247G3776, ECA233G0164, ECA238G3507, ECA240G3600, ECA233G1439, ECA233G5433, ECA246G3780, ECA247G0206, ECA233G1418, ECA233G1163, ECA233G5460,
ECA233G0712, ECA248G3348, ECA246G3405, ECA233G6007, ECA240G4263, ECA234G4654, ECA238G2641, ECA232G0156, ECA247G3759, ECA248G1443, ECA233G1551, ECA236G5090, ECA233G1436, ECA232G1772, ECA238G3156, ECA246G1203, ECA234G0225, ECA236G1456, ECA234G4659, ECA236G2925, ECA248G2918, ECA247G1835, ECA232G3089, ECA240G0753, ECA234G4032,
ECA246G4466, ECA246G1586, ECA248G0289, ECA234G4698, ECA238G3256, ECA246G4237, ECA247G1695, ECA236G0821, ECA236G1401, ECA246G0213, ECA236G3691, ECA236G1389, ECA240G0079, ECA236G3081, ECA247G0301, ECA240G0797, ECA248G1821, ECA236G0745, ECA233G3792, ECA240G3413, ECA246G0097, ECA248G0275, ECA248G2810, ECA248G2636, ECA238G3944,
ECA246G4283, ECA246G2836, ECA232G2275, ECA232G0250, ECA236G1380, ECA234G1462, ECA233G0002, ECA238G2586, ECA246G2437, ECA234G3952, ECA232G2800, ECA232G1649, ECA240G2929, ECA236G3361, ECA234G3148, ECA233G4667, ECA232G1989, ECA246G3978, ECA232G1157, ECA232G3663, ECA240G4206, ECA236G1527, ECA247G3625, ECA248G3272, ECA232G3973,
ECA238G4844, ECA240G0617, ECA246G3587, ECA247G1435, ECA232G4255, ECA234G1999, ECA234G3521, ECA247G0708, ECA232G3869, ECA246G3164, ECA240G0902, ECA247G1055, ECA232G1177, ECA232G0143, ECA238G4391, ECA232G1005, ECA247G1264, ECA234G3872, ECA233G4535, ECA232G0759, ECA248G0968, ECA236G3019, ECA233G6058, ECA240G1605, ECA233G3263,
ECA234G4046, ECA233G5812, ECA238G2518, ECA247G1374, ECA246G4348, ECA238G3308, ECA236G2389, ECA232G4521, ECA246G3081, ECA246G2772, ECA233G2246, ECA246G0980, ECA246G4787, ECA240G1099, ECA247G0041, ECA233G0782, ECA246G4828, ECA236G5033, ECA233G4614, ECA238G1679, ECA240G2542, ECA232G3150, ECA238G3561, ECA248G0252, ECA236G4077,
ECA233G5298, ECA246G4192, ECA233G3454, ECA246G5045, ECA240G1583, ECA248G2929, ECA247G2651, ECA248G0297, ECA232G1994, ECA246G2874, ECA233G3507, ECA246G2964, ECA240G1436, ECA234G1649, ECA233G5070, ECA246G2669, ECA236G4563, ECA238G2136, ECA232G0417, ECA246G2978, ECA246G3832, ECA234G1944, ECA246G1149, ECA236G0208, ECA232G1392,
ECA238G1236, ECA240G2874, ECA234G3242, ECA247G1306, ECA240G1290, ECA233G1931, ECA234G1575, ECA240G3502, ECA233G1810, ECA236G3994, ECA236G2762, ECA240G2473, ECA236G1413, ECA234G0237, ECA234G4119, ECA234G4059, ECA248G3866, ECA233G1493, ECA232G3502, ECA246G2734, ECA238G2214, ECA246G3358, ECA246G1636, ECA240G4302, ECA248G0571,
ECA234G3255, ECA247G0154, ECA246G1239, ECA232G2970, ECA234G2917, ECA233G1771, ECA248G0822, ECA240G2878, ECA246G3372, ECA238G0259, ECA236G4804, ECA238G1098, ECA247G1978, ECA232G4707, ECA234G2826, ECA233G1465, ECA246G1251, ECA233G0246, ECA233G1573, ECA247G1555, ECA240G3956, ECA246G0887, ECA247G1295, ECA246G0619, ECA240G2109,
ECA238G3627, ECA246G0356, ECA247G2365, ECA233G3926, ECA233G3634, ECA233G2081, ECA233G1284, ECA233G5540, ECA234G4589, ECA233G5462, ECA240G3205, ECA238G3906, ECA233G0796, ECA236G1706, ECA236G2294, ECA238G0726, ECA238G4482, ECA204G0001, ECA238G1609, ECA234G3689, ECA248G2912, ECA240G4816, ECA247G1042, ECA240G0638, ECA238G2341,
ECA240G1199, ECA248G1897, ECA234G0753, ECA232G1086, ECA236G1878, ECA246G4367, ECA246G1569, ECA238G3327, ECA234G3438, ECA248G1631, ECA238G4085, ECA246G0444, ECA233G4661, ECA236G1959, ECA234G2378, ECA246G3484, ECA246G3575, ECA247G3241, ECA234G2613, ECA233G1670, ECA247G0376, ECA240G4769, ECA232G0185, ECA234G3756, ECA234G3605,
ECA246G3999, ECA232G3634, ECA246G4167, ECA233G2023, ECA233G2668, ECA236G3914, ECA246G0316, ECA246G0346, ECA240G0420, ECA246G2750, ECA247G1269, ECA238G4549, ECA238G0069, ECA240G1513, ECA233G5204, ECA248G3340, ECA233G0460, ECA248G1885, ECA233G1430, ECA233G2451, ECA238G2179, ECA232G0133, ECA240G4794, ECA248G2038, ECA232G4371,
ECA236G3845, ECA236G2747, ECA236G2836, ECA247G2988, ECA234G1953, ECA247G1047, ECA246G3800, ECA233G0928, ECA232G2344, ECA238G2616, ECA232G0853, ECA232G0379, ECA236G3984, ECA236G3806, ECA053G0001, ECA238G1927, ECA234G3622, ECA240G3903, ECA248G2849, ECA248G0177, ECA233G2104, ECA247G0119, ECA238G3252, ECA233G2759, ECA246G3756,
ECA233G5518, ECA247G2217, ECA240G2705, ECA248G0993, ECA240G0996, ECA236G2000, ECA238G1665, ECA233G3790, ECA248G1238, ECA234G2695, ECA234G4298, ECA233G4943, ECA246G1887, ECA246G1106, ECA246G5259, ECA233G5328, ECA248G1960, ECA236G0056, ECA246G4732, ECA240G3054, ECA248G3671, ECA246G4966, ECA232G3419, ECA232G0747, ECA240G3095,
ECA246G2479, ECA246G2002, ECA234G2387, ECA236G3550, ECA238G3537, ECA232G3314, ECA233G0532, ECA238G1966, ECA246G5068, ECA246G2719, ECA247G0993, ECA247G2169, ECA232G4001, ECA246G2388, ECA236G4454, ECA232G3127, ECA233G3236, ECA232G3544, ECA247G0898, ECA247G1575, ECA238G3680, ECA233G6156, ECA232G1770, ECA248G1049, ECA240G3418,
ECA233G0941, ECA248G3523, ECA238G0354, ECA236G2209, ECA238G2779, ECA234G2570, ECA247G2363, ECA247G0050, ECA240G2144, ECA234G1161, ECA248G2847, ECA233G3354, ECA233G5245, ECA234G3888, ECA233G3115, ECA236G4157, ECA232G3074, ECA240G2711, ECA247G0040, ECA236G4642, ECA246G0965, ECA233G4205, ECA233G4981, ECA246G0706, ECA246G2363,
ECA236G2226, ECA232G4381, ECA247G2245, ECA234G4087, ECA233G3403, ECA248G0728, ECA247G2901, ECA233G5723, ECA246G3982, ECA247G3965, ECA246G3381, ECA248G3414, ECA236G0872, ECA236G1536, ECA247G3381, ECA233G0476, ECA238G1336, ECA233G0181, ECA236G3940, ECA240G1831, ECA236G3776, ECA232G0230, ECA246G4046, ECA240G0367, ECA246G4857,
ECA233G3273, ECA247G3939, ECA232G2928, ECA233G5583, ECA246G5143, ECA247G1244, ECA246G5207, ECA233G5507, ECA240G2784, ECA247G0397, ECA247G3523, ECA233G4843, ECA246G0064, ECA240G4450, ECA247G0651, ECA248G0948, ECA248G1264, ECA248G0102, ECA234G4358, ECA246G4087, ECA248G3276, ECA234G4517, ECA234G3792, ECA240G2307, ECA234G3391,
ECA246G4560, ECA240G3743, ECA247G3175, ECA247G2492, ECA234G3910, ECA248G3128, ECA233G0167, ECA238G1010, ECA238G4241, ECA240G2217, ECA240G4541, ECA232G2093, ECA248G3541, ECA246G0798, ECA232G0953, ECA238G3821, ECA246G3970, ECA246G0068, ECA247G0298, ECA246G0305, ECA247G3117, ECA246G3442, ECA238G4782, ECA248G0047, ECA246G2119,
ECA248G1803, ECA232G3339, ECA247G2256, ECA236G1484, ECA247G1640, ECA234G0070, ECA247G0910, ECA240G2481, ECA232G2939, ECA246G1806, ECA233G5819, ECA234G0625, ECA238G4073, ECA234G2051, ECA234G0511, ECA234G4001, ECA232G1064, ECA232G4091, ECA246G0044, ECA232G1504, ECA232G2043, ECA246G3585, ECA232G3204, ECA233G3350, ECA238G4376,
ECA248G3607, ECA240G3867, ECA246G3456, ECA236G1874, ECA247G2979, ECA246G2621, ECA232G3955, ECA238G0619, ECA232G2501, ECA246G0165, ECA236G1795, ECA240G1235, ECA234G1628, ECA248G0813, ECA238G2343, ECA232G0382, ECA246G5155, ECA233G1989, ECA236G0104, ECA248G2496, ECA232G0541, ECA248G2572, ECA246G3143, ECA234G2310, ECA240G2490,
ECA246G1080, ECA248G3639, ECA233G3732, ECA236G1807, ECA246G2417, ECA238G3614, ECA247G3800, ECA247G3285, ECA234G1676, ECA246G0585, ECA248G1130, ECA240G0019, ECA247G0313, ECA246G5109, ECA247G1079, ECA234G3631, ECA246G1688, ECA232G1780, ECA236G3456, ECA232G4245, ECA238G2471, ECA238G4387, ECA246G5250, ECA240G0422, ECA232G4829,
ECA233G5145, ECA234G2753, ECA248G2978, ECA232G1991, ECA238G1950, ECA234G3700, ECA238G4443, ECA248G2284, ECA247G1682, ECA240G0117, ECA232G1857, ECA233G2332, ECA232G2325, ECA238G1587, ECA236G0244, ECA248G3173, ECA246G3106, ECA238G3426, ECA238G2002, ECA233G0082, ECA234G3746, ECA246G2052, ECA233G6166, ECA233G2490, ECA246G4311,
ECA236G3797, ECA240G3937, ECA247G3592, ECA233G2613, ECA236G0966, ECA232G0325, ECA240G0947, ECA233G4909, ECA238G2966, ECA234G0639, ECA236G2599, ECA246G0653, ECA240G1816, ECA236G3792, ECA238G3166, ECA246G4274, ECA247G0022, ECA236G0871, ECA234G1210, ECA246G3018, ECA248G0670, ECA233G2827, ECA233G4398, ECA233G2005, ECA247G3898,
ECA246G4840, ECA232G4764, ECA246G4294, ECA233G3062, ECA232G1585, ECA233G4261, ECA236G4275, ECA232G1695, ECA232G0234, ECA232G4029, ECA247G1094, ECA234G2634, ECA233G5042, ECA234G2023, ECA247G0035, ECA233G1500, ECA233G5937, ECA234G0927, ECA232G3777, ECA248G2271, ECA236G2245, ECA246G0558, ECA247G2958, ECA238G2287, ECA232G1852,
ECA232G2670, ECA232G2361, ECA234G2487, ECA238G2790, ECA234G1450, ECA236G2045, ECA248G3965, ECA234G2230, ECA232G2207, ECA240G4560, ECA247G1750, ECA234G3040, ECA232G2219, ECA238G3144, ECA232G3522, ECA233G0555, ECA246G4047, ECA232G3695, ECA246G2765, ECA233G2022, ECA238G3251, ECA236G1365, ECA232G4828, ECA234G0279, ECA246G2178,
ECA247G0484, ECA248G3627, ECA246G4817, ECA246G0755, ECA246G0272, ECA246G1221, ECA234G3938, ECA236G4655, ECA236G2094, ECA232G0327, ECA246G3351, ECA238G3963, ECA246G1049, ECA246G1870, ECA233G4726, ECA246G2715, ECA232G1658, ECA248G1484, ECA236G3356

RNA biosynthesis > organelle machinery (67):
- ECA054G0003
- ECA054G0005
- ECA169G0008
- ECA169G0009
- ECA232G0304
- ECA232G1249
- ECA232G1337
- ECA232G2764
- ECA232G3365
- ECA232G4010
- ECA232G4291
- ECA232G4565
- ECA232G5039
- ECA233G0091
- ECA233G0740
- ECA233G1087
- ECA233G2042
- ECA233G2169
- ECA233G2351
- ECA233G3598
- ECA233G5174
- ECA233G5692
- ECA233G5731
- ECA234G1179
- ECA234G2552
- ECA234G4198
- ECA236G0402
- ECA236G1903
- ECA236G3012
- ECA236G3303
- ECA236G3447
- ECA236G3956
- ECA236G4296
- ECA236G5076
- ECA238G0072
- ECA238G2040
- ECA238G2328
- ECA238G3380
- ECA238G3436
- ECA238G3638
- ECA240G2609
- ECA240G4273
- ECA246G0832
- ECA246G1403
- ECA246G1500
- ECA246G1540
- ECA246G2030
- ECA246G2370
- ECA246G3210
- ECA246G3843
- ECA246G4085
- ECA246G4947
- ECA247G0195
- ECA247G1550
- ECA247G1707
- ECA247G2281
- ECA247G2667
- ECA247G3128
- ECA247G3292
- ECA247G3302
- ECA247G3685
- ECA248G0529
- ECA248G1159
- ECA248G1356
- ECA248G1499
- ECA248G2426
- ECA248G2826
